Reactions with no subsystem in Roseovarius nubinhibens ISM
Subsystem of EMBL GEMs Roseovarius nubinhibens ISM, a genome-scale metabolic model of Roseovarius nubinhibens ISM. It holds 16 reactions and 10 genes.

1. Alcohol dehydrogenase (propanol), EC 1.1.1.202
   NAD+ + 1-Propanol ⇌ H+ + NADH + Propanal  (cytosol)
   Genes: WP_009814292.1

2. Alcohol dehydrogenase (butanol) NADP depnedent, EC 1.1.1, 1.1.1.-, 1.1.1.1
   NADP+ + Butanol → Butanal + H+ + NADPH  (cytosol)

3. CYSS2, EC 2.5.1.47
   O-Acetyl-L-serine + Thiosulfate → Acetate + S-Sulfo-L-cysteine  (cytosol)
   Genes: WP_009813587.1

4. 3 hydroxyacyl CoA dehydratase  3 hydroxydodecanoyl CoA
   (S)-3-Hydroxydodecanoyl-CoA ⇌ H2O + Trans Dodec 2 enoyl CoA  (cytosol)
   Genes: WP_009815273.1

5. Glutaredoxin reductase, EC 1.8.4.2
   Glutaredoxin (oxidized) + 2 Reduced glutathione → Glutaredoxin (reduced) + Oxidized glutathione  (cytosol)
   Genes: WP_009813336.1

6. 3 hydroxyacyl CoA dehydrogenase  acetoacetyl CoA
   Acetoacetyl-CoA + H+ + NADH ⇌ NAD+ + S 3 Hydroxybutyryl CoA  (cytosol)
   Genes: WP_040617758.1

7. 3 hydroxyacyl CoA dehydratase  3 hydroxybutanoyl CoA
   S 3 Hydroxybutyryl CoA ⇌ Crotonoyl-CoA + H2O  (cytosol)
   Genes: WP_009815273.1

8. 2-hydroxyhepta-2,4-diene-1,7-dioate isomerase
   2-Hydroxyhepta-2-4-dienedioate ⇌ 2-Oxohept-3-ene-1,7-dioate  (cytosol)

9. IMP cyclohydrolase, EC 3.5.4.10
   5-Formamido-1-(5-phospho-D-ribosyl)imidazole-4-carboxamide → H2O + IMP  (cytosol)
   Genes: WP_009813313.1

10. Acetohydroxy acid isomeroreductase, EC 1.1.1.86
   (S)-2-Acetolactate + H+ + NADPH → (R)-2,3-Dihydroxy-3-methylbutanoate + NADP+  (cytosol)
   Genes: WP_009813984.1

11. 3-ketoacyl-CoA thiolase, EC 2.3.1.9
   3-Oxohexanoyl-CoA + CoA → Acetyl-CoA + Butanoyl-CoA  (cytosol)
   Genes: WP_009814044.1

12. Hydroxymethylglutaryl CoA synthase (ir), EC 2.3.3.10
   Acetoacetyl-CoA + Acetyl-CoA + H2O → CoA + H+ + Hydroxymethylglutaryl CoA  (cytosol)

13. 3-ketoacyl-CoA thiolase, EC 2.3.1.9
   3-Oxooctanoyl-CoA + CoA → Acetyl-CoA + Hexanoyl-CoA (n-C6:0CoA)  (cytosol)

14. Phosphoglycerate kinase
   3-Phospho-D-glyceroyl phosphate + ADP ⇌ 3-Phospho-D-glycerate + ATP  (cytosol)
   Genes: WP_009812956.1

15. Phosphoglycerate mutase, EC 5.4.2.12
   3-Phospho-D-glycerate ⇌ D-Glycerate 2-phosphate  (cytosol)
   Genes: WP_009812505.1

16. Biomass reaction
   0.000215957 10-Formyltetrahydrofolate + 0.497466 L-Alanine + 0.000215957 S-Adenosyl-L-methionine + 0.286451 L-Arginine + 0.233442 L-Asparagine + 0.233442 L-Aspartate + 52.4155 ATP + 0.00504062 Calcium + 0.00504062 Chloride + 0.000557809 CoA + 9.68419e-05 Co2+ + 0.129292 CTP + 0.000686609 Cu2+ + 0.0886878 L-Cysteine + 0.0253397 DATP + 0.0261638 DCTP + 0.0261638 DGTP + 0.0253397 DTTP + 0.000215957 FAD + 0.00650293 Fe2+ + 0.00756142 Fe3+ + 0.254849 L-Glutamine + 0.254849 L-Glutamate + 0.59329 Glycine + 0.208303 GTP + 47.0666 H2O + 0.0917461 L-Histidine + 0.281354 L-Isoleucine + 0.189029 Potassium + 0.436303 L-Leucine + 0.332324 L-Lysine + 0.148832 L-Methionine + 0.00840103 Magnesium + 0.000215957 5,10-Methylenetetrahydrofolate + 0.000669178 Mn2+ + 9.68419e-05 Menaquinol 8 + 0.00177318 NAD+ + 0.000432883 NADP+ + 0.179414 L-Phenylalanine + 0.214074 L-Proline + 0.000215957 Pyridoxal 5'-phosphate + 0.000215957 Riboflavin + 0.208977 L-Serine + 0.004201 Sulfate + 0.000215957 5,6,7,8-Tetrahydrofolate + 0.000215957 Thiamine diphosphate + 0.245675 L-Threonine + 0.0550478 L-Tryptophan + 0.133541 L-Tyrosine + 0.0968419 Undecaprenyl-diphospho-N-acetylmuramoyl-(N-acetylglucosamine)-L-ala-D-glu-meso-2,6-diaminopimeloyl-D-ala-D-ala + 0.139553 UTP + 0.409798 L-Valine + 0.000330231 Zinc → 52.2462 ADP + 52.2462 H+ + 52.242 Phosphate + 0.749462 Diphosphate  (cytosol)

Genes: WP_009814292.1, WP_009813587.1, WP_009815273.1, WP_009813336.1, WP_040617758.1, WP_009813313.1, WP_009813984.1, WP_009814044.1, WP_009812956.1, WP_009812505.1